Organism: Mus musculus (translated from human by orthology)

Regulation collected from pathway and interaction resources:
- Cfap53 (Cilia- and flagella-associated protein 53) activates [this gene product] [SIGNOR; PMID 33347437]
- Foxj1 (Forkhead box protein J1) induces transcription of [this gene product] [SIGNOR; PMID 23822649]

Target: Dnah11
Identifier: E9Q7N9